Inositol phosphate metabolism - Tritonibacter mobilis
KEGG pathway rmb00562
Organism: Tritonibacter mobilis (Prokaryotes > Bacteria > Alphaproteobacteria > Tritonibacter)
Derived from the reference map by orthology, which does not show that the pathway is active here.
Class: Metabolism > Carbohydrate metabolism

## Reactions
1D-myo-Inositol 3-phosphate => myo-Inositol. 1D-myo-Inositol 3-phosphate + H2O <=> myo-Inositol + Orthophosphate (R01187, EC 3.1.3.25). Catalysed by myo-inositol-1(or 4)-monophosphatase: K529_012780, K529_015565.
Inositol 1-phosphate => myo-Inositol. Inositol 1-phosphate + H2O <=> myo-Inositol + Orthophosphate (R01185, EC 3.1.3.25). Catalysed by myo-inositol-1(or 4)-monophosphatase: K529_012780, K529_015565.
myo-Inositol <=> 2,4,6/3,5-Pentahydroxycyclohexanone. myo-Inositol + NAD+ <=> 2,4,6/3,5-Pentahydroxycyclohexanone + NADH + H+ (R01183, EC 1.1.1.18). Catalysed by myo-inositol 2-dehydrogenase / D-chiro-inositol 1-dehydrogenase: K529_012680.
2,4,6/3,5-Pentahydroxycyclohexanone <=> 3D-3,5/4-Trihydroxycyclohexane-1,2-dione. 2,4,6/3,5-Pentahydroxycyclohexanone <=> 3D-3,5/4-Trihydroxycyclohexane-1,2-dione + H2O (R02782, EC 4.2.1.44). Catalysed by inosose dehydratase: K529_012720.
3D-3,5/4-Trihydroxycyclohexane-1,2-dione => 5-Deoxy-D-glucuronate. 3D-3,5/4-Trihydroxycyclohexane-1,2-dione + H2O <=> 5-Deoxy-D-glucuronate (R08603, EC 3.7.1.22). Catalysed by 3D-(3,5/4)-trihydroxycyclohexane-1,2-dione acylhydrolase (decyclizing): K529_012715.
5-Deoxy-D-glucuronate <=> 2-Deoxy-5-keto-D-gluconic acid (R08503, EC 5.3.1.30). Catalysed by 5-deoxy-glucuronate isomerase: K529_012725.
2-Deoxy-5-keto-D-gluconic acid => 2-Deoxy-5-keto-D-gluconic acid 6-phosphate. 2-Deoxy-5-keto-D-gluconic acid + ATP <=> 2-Deoxy-5-keto-D-gluconic acid 6-phosphate + ADP (R05661, EC 2.7.1.92). Catalysed by 5-dehydro-2-deoxygluconokinase: K529_012710.
3-Oxopropanoate => Acetyl-CoA. 3-Oxopropanoate + CoA + NAD+ <=> Acetyl-CoA + CO2 + NADH + H+ (R00705, EC 1.2.1.18, 1.2.1.27). Catalysed by malonate-semialdehyde dehydrogenase (acetylating) / methylmalonate-semialdehyde dehydrogenase: K529_007855.
3-Oxopropanoate => Acetyl-CoA. 3-Oxopropanoate + CoA + NADP+ <=> Acetyl-CoA + CO2 + NADPH + H+ (R00706, EC 1.2.1.18). Catalysed by malonate-semialdehyde dehydrogenase (acetylating) / methylmalonate-semialdehyde dehydrogenase: K529_007855.
Glycerone phosphate => D-Glyceraldehyde 3-phosphate. D-Glyceraldehyde 3-phosphate <=> Glycerone phosphate (R01015, EC 5.3.1.1). Catalysed by triosephosphate isomerase (TIM): K529_009505.
myo-Inositol 4-phosphate => myo-Inositol. myo-Inositol 4-phosphate + H2O <=> myo-Inositol + Orthophosphate (R01186, EC 3.1.3.25). Catalysed by myo-inositol-1(or 4)-monophosphatase: K529_012780, K529_015565.
1D-chiro-Inositol <=> 1-Keto-D-chiro-inositol. 1D-chiro-Inositol + NAD+ <=> 1-Keto-D-chiro-inositol + NADH + H+ (R09951, EC 1.1.1.369). Catalysed by myo-inositol 2-dehydrogenase / D-chiro-inositol 1-dehydrogenase: K529_012680.
